Glutathione biosynthesis in Panthera leo

Class: Sulfur metabolism. Proteins placed by automatic annotation (unreviewed entries).

Sub-pathway: glutathione from L-cysteine and L-glutamate
Step 1 of 2: glutamate--cysteine ligase (EC 6.3.2.2). Genes: GCLC (A0A8C8WLS2)
  L-cysteine + L-glutamate + ATP = gamma-L-glutamyl-L-cysteine + ADP + phosphate + H(+) [RHEA:13285]
Step 2 of 2: glutathione synthase (EC 6.3.2.3). Genes: GSS (A0A8C8XTE0)
  gamma-L-glutamyl-L-cysteine + glycine + ATP = glutathione + ADP + phosphate + H(+) [RHEA:13557]

Not placed at a step:
Other members. Genes: GCLM (A0A8C8WTW0)
